Chromatin organisation > chromatin structure > DNA wrapping > histone (H2B)
Manihot esculenta, MapMan bin assignment (MapMan store resource 540)

Identifier: 12.1.1.2
Parent bin: Chromatin organisation > chromatin structure > DNA wrapping

Genes assigned to this bin (8):
- LOC110612788 (histone H2B)
- LOC110627127 (histone H2B)
- LOC110613442 (histone H2B)
- LOC110618711 (probable histone H2B.3)
- LOC110624539 (probable histone H2B.3)
- manes.s022500
- manes.06g025200
- LOC110625856 (probable histone H2B.3)
